# Cell cycle organisation > organelle division > plastid division > FtsZ ring placement > assembly factor (MinE)

Organism: Lolium perenne
Source: MapMan bin assignment (PLAZA 5.0)

Genes assigned to this bin (1):
- V3.Lp_chr5_0G5562

Identifier: 13.6.1.2.3
Parent bin: Cell cycle organisation > organelle division > plastid division > FtsZ ring placement
